Pentose phosphate pathway in Pyrobaculum arsenaticum (strain DSM 13514 / JCM 11321)
Subsystem of Path2Models BMID000000141621, a genome-scale metabolic model of Pyrobaculum arsenaticum (strain DSM 13514 / JCM 11321). It holds 24 reactions and 26 genes.
The model assigns no subsystems; reactions are grouped by the KEGG pathway of their KEGG reaction, so a group may be only a fragment of its pathway. Arrows are two-way because the pipeline did not curate directions.

1. D-fructose-1,6-bisphosphate D-glyceraldehyde-3-phosphate-lyase (glycerone-phosphate-forming), EC 4.1.2.13
   D-fructofuranose 1,6-bisphosphate(4-) ⇌ D-glyceraldehyde 3-phosphate + glycerone phosphate  (intracellular)
   Genes: fbp
   KEGG R01068, R01070

2. D-glyceraldehyde 3-phosphate:NADP+ oxidoreductase, EC 1.2.1.9
   H2O + NADP(+) + D-glyceraldehyde 3-phosphate ⇌ 2 H(+) + 3-phospho-D-glycerate + NADPH  (intracellular)
   Genes: PARS_RS02810 or PARS_RS00960 or PARS_RS05870 or PARS_RS09490 or PARS_RS10605 or PARS_RS11580
   KEGG R01058

3. 2-deoxy-D-ribose-5-phosphate acetaldehyde-lyase (D-glyceraldehyde-3-phosphate-forming), EC 4.1.2.4
   D-glyceraldehyde 3-phosphate + acetaldehyde ⇌ 2-deoxy-D-ribofuranose 5-phosphate(2-)  (intracellular)
   Genes: deoC or MetaCyc_GHGQ_303_MONOMER
   KEGG R01066

4. R02750, EC 2.7.1.15
   H(+) + 2-deoxy-D-ribofuranose 5-phosphate(2-) + ADP ⇌ ATP + Deoxyribose  (intracellular)
   Genes: PARS_RS00395
   KEGG R02750

5. Sedoheptulose-7-phosphate:D-glyceraldehyde-3-phosphate glycolaldehyde transferase, EC 2.2.1.1
   sedoheptulose 7-phosphate(2-) + D-glyceraldehyde 3-phosphate ⇌ D-xylulose 5-phosphate(2-) + D-ribose 5-phosphate  (intracellular)
   Genes: PARS_RS10700 or PARS_RS10705
   KEGG R01641

6. ATP:D-ribose-5-phosphate diphosphotransferase, EC 2.7.6.1
   H(+) + AMP + 5-phosphoribosyl diphosphate ⇌ ATP + D-ribose 5-phosphate  (intracellular)
   Genes: PARS_RS06800 or MetaCyc_GHGQ_1363_MONOMER
   KEGG R01049

7. ATP:D-ribose 5-phosphotransferase, EC 2.7.1.15
   H(+) + ADP + D-ribose 5-phosphate ⇌ ATP + beta-D-ribose  (intracellular)
   Genes: PARS_RS00395
   KEGG R01051

8. D-ribose-5-phosphate aldose-ketose-isomerase, EC 5.3.1.20, 5.3.1.6
   D-ribulose 5-phosphate(2-) ⇌ D-ribose 5-phosphate  (intracellular)
   Genes: rpiA or MetaCyc_GHGQ_188_MONOMER
   KEGG R01056

9. D-Fructose 6-phosphate:D-glyceraldehyde-3-phosphate glycolaldehyde transferase, EC 2.2.1.1
   D-xylulose 5-phosphate(2-) + D-erythrose 4-phosphate(2-) ⇌ D-glyceraldehyde 3-phosphate + beta-D-fructofuranose 6-phosphate(2-)  (intracellular)
   Genes: PARS_RS10700 or PARS_RS10705
   KEGG R01067, R01830

10. 2-dehydro-3-deoxy-D-gluconate-6-phosphate D-glyceraldehyde-3-phosphate-lyase, EC 4.1.2.-, 4.1.2.14
   pyruvate + D-glyceraldehyde 3-phosphate ⇌ 2-dehydro-3-deoxy-6-phosphonato-D-gluconate(3-)  (intracellular)
   Genes: PARS_RS07000
   KEGG R05605

11. D-Fructose-1,6-bisphosphate 1-phosphohydrolase, EC 3.1.3.11
   H2O + D-fructofuranose 1,6-bisphosphate(4-) ⇌ beta-D-fructofuranose 6-phosphate(2-) + phosphate  (intracellular)
   Genes: fbp
   KEGG R00762, R04780

12. alpha-D-Glucose 6-phosphate ketol-isomerase, EC 5.3.1.9
   beta-D-fructofuranose 6-phosphate(2-) ⇌ alpha-D-glucose 6-phosphate(2-)  (intracellular)
   Genes: PARS_RS10805
   KEGG R02740

13. alpha-D-Glucose 6-phosphate ketol-isomerase, EC 5.1.3.15, 5.3.1.9
   alpha-D-glucose 6-phosphate(2-) ⇌ beta-D-glucose 6-phosphate(2-)  (intracellular)
   Genes: PARS_RS10805
   KEGG R02739

14. D-arabino-hex-3-ulose-6-phosphate isomerase, EC 5.3.1.27
   beta-D-fructofuranose 6-phosphate(2-) ⇌ D-arabino-hex-3-ulose 6-phosphate(2-)  (intracellular)
   Genes: hxlB
   KEGG R05339, R09780

15. D-arabino-hex-3-ulose-6-phosphate formaldehyde-lyase (D-ribulose-5-phosphate-forming), EC 4.1.2.-, 4.1.2.43
   D-ribulose 5-phosphate(2-) + formaldehyde ⇌ D-arabino-hex-3-ulose 6-phosphate(2-)  (intracellular)
   Genes: PARS_RS09245
   KEGG R05338

16. ATP:D-fructose-6-phosphate 1-phosphotransferase, EC 2.7.1.11
   H(+) + D-fructofuranose 1,6-bisphosphate(4-) + ADP ⇌ ATP + beta-D-fructofuranose 6-phosphate(2-)  (intracellular)
   Genes: fbp
   KEGG R00756, R04779

17. ADP:D-fructose-6-phosphate 1-phosphotransferase, EC 2.7.1.146
   H(+) + AMP + D-fructofuranose 1,6-bisphosphate(4-) ⇌ ADP + beta-D-fructofuranose 6-phosphate(2-)  (intracellular)
   Genes: fbp
   KEGG R05805, R09084

18. ATP:(R)-glycerate 2-phosphotransferase, EC 2.7.1.165, 2.7.1.31
   H(+) + 2-phospho-D-glycerate + ADP ⇌ D-glycerate + ATP  (intracellular)
   Genes: PARS_RS02400 or MetaCyc_GHGQ_475_MONOMER
   KEGG R08572

19. glyceraldehyde ferredoxin oxidoreductase, EC 1.2.7.5
   H(+) + reduced ferredoxin + D-glycerate ⇌ oxidized ferredoxin + H2O + D-glyceraldehyde  (intracellular)
   Genes: PARS_RS05870 or PARS_RS09490 or PARS_RS10605 or PARS_RS11580
   KEGG R08571

20. R08570, EC 4.1.2.-, 4.1.2.14, 4.1.2.21
   pyruvate + D-glyceraldehyde ⇌ 2-dehydro-3-deoxy-D-gluconate  (intracellular)
   Genes: PARS_RS07000 or MetaCyc_GHGQ_1003_MONOMER
   KEGG R08570

21. D-gluconate hydro-lyase (2-dehydro-3-deoxy-D-gluconate-forming), EC 4.2.1.39
   H2O + 2-dehydro-3-deoxy-D-gluconate ⇌ D-gluconate  (intracellular)
   KEGG R01538

22. D-Glucono-1,5-lactone lactonohydrolase, EC 3.1.1.17
   H2O + D-glucono-1,5-lactone ⇌ H(+) + D-gluconate  (intracellular)
   KEGG R01519

23. 6-phospho-D-gluconate:NADP+ 2-oxidoreductase (decarboxylating), EC 1.1.1.-, 1.1.1.44
   CO(2) + D-ribulose 5-phosphate(2-) + NADPH ⇌ 6-phosphonatooxy-D-gluconate + NADP(+)  (intracellular)
   Genes: MetaCyc_GHGQ_237_MONOMER or MetaCyc_GHGQ_1360_MONOMER
   KEGG R01528

24. beta-D-Glucose:NADP+ 1-oxoreductase, EC 1.1.1.119, 1.1.1.47
   H(+) + D-glucono-1,5-lactone + NADPH ⇌ beta-D-glucose + NADP(+)  (intracellular)
   Genes: MetaCyc_GHGQ_844_MONOMER
   KEGG R01521

Genes: fbp, PARS_RS10805, PARS_RS02810, PARS_RS00960, PARS_RS05870, PARS_RS09490, PARS_RS10605, PARS_RS11580, PARS_RS00395, deoC, MetaCyc_GHGQ_303_MONOMER, PARS_RS06800, MetaCyc_GHGQ_1363_MONOMER, PARS_RS10700, PARS_RS10705, rpiA, MetaCyc_GHGQ_188_MONOMER, PARS_RS07000, MetaCyc_GHGQ_1003_MONOMER, PARS_RS02400, MetaCyc_GHGQ_475_MONOMER, PARS_RS09245, hxlB, MetaCyc_GHGQ_237_MONOMER, MetaCyc_GHGQ_1360_MONOMER, MetaCyc_GHGQ_844_MONOMER